One subsystem of EMBL GEMs Kitasatospora setae KM 6054, a genome-scale metabolic model of Kitasatospora setae KM 6054: 10 reactions and 9 genes.
The model file names no subsystems; reactions are grouped by the subsystem or pathway that their identifiers have in BiGG, VMH, KEGG or MetaCyc, so a group may be only a fragment of its pathway.

1. Acyl Carrier Protein Synthase, EC 3.6.1.-
   CoA + H2O => 2 H+ + Pantetheine 4'-phosphate + Adenosine 3',5'-bisphosphate  (cytosol)
   Genes: WP_014136716.1

2. Futalosine synthase
   Chorismate + H+ + IMP + Phosphoenolpyruvate => CO2 + 2 Phosphate + Pyruvate + Futalosine  (cytosol)
   Genes: WP_014137579.1

3. Futalosine hydrolase, EC 3.2.2.26
   H2O + Futalosine => Hypoxanthine + De-hypoxanthine futalosine  (cytosol)
   Genes: WP_014137517.1

4. Dehypoxanthinylfutalosine cyclase
   2 S-Adenosyl-L-methionine + 2 Flavodoxin reduced + De-hypoxanthine futalosine => 2 5'-Deoxyadenosine + 2 Flavodoxin semi oxidized + 2 L-Methionine + Cyclic de-hypoxanthine futalosine  (cytosol)
   Genes: WP_014136423.1 or WP_014137581.1

5. 1,4-dihydroxy-6-naphthoate synthase
   Cyclic de-hypoxanthine futalosine => 1,4-Dihydroxy-2-naphthoate + D-Glyceraldehyde  (cytosol)
   Genes: WP_014137516.1

6. Hydroxymethylpyrimidine kinase (CTP)
   4-Amino-5-hydroxymethyl-2-methylpyrimidine + CTP => 4-Amino-2-methyl-5-phosphomethylpyrimidine + CDP + H+  (cytosol)
   Genes: WP_014138232.1

7. Hydroxymethylpyrimidine kinase (UTP)
   4-Amino-5-hydroxymethyl-2-methylpyrimidine + UTP => 4-Amino-2-methyl-5-phosphomethylpyrimidine + H+ + UDP  (cytosol)
   Genes: WP_014138232.1

8. Hydroxymethylpyrimidine kinase (GTP)
   4-Amino-5-hydroxymethyl-2-methylpyrimidine + GTP => 4-Amino-2-methyl-5-phosphomethylpyrimidine + GDP + H+  (cytosol)
   Genes: WP_014138232.1

9. 2C-methyl-D-erythritol 2,4 cyclodiphosphate dehydratase
   2-C-methyl-D-erythritol 2,4-cyclodiphosphate + H+ + Ferredoxin (reduced form 4:2) => 1-hydroxy-2-methyl-2-(E)-butenyl 4-diphosphate + H2O + Ferredoxin (oxidized form 4:2)  (cytosol)
   Genes: WP_014138372.1

10. Phosphopantothenate-cysteine ligase, EC 6.3.2.5
   D-4'-Phosphopantothenate + CTP + L-Cysteine => N-((R)-4-Phosphopantothenoyl)-L-cysteine + CDP + H+ + Phosphate  (cytosol)
   Genes: WP_014134530.1

Genes: WP_014136716.1, WP_014137516.1, WP_014136423.1, WP_014137581.1, WP_014137517.1, WP_014137579.1, WP_014138232.1, WP_014138372.1, WP_014134530.1

Subsystem: Vitamins and Cofactor Biosynthesis